NAD(+) biosynthesis in Tractidigestivibacter scatoligenes

Class: Cofactor biosynthesis. Proteins placed by automatic annotation (unreviewed entries).

Sub-pathway: iminoaspartate from L-aspartate (oxidase route)
Step 1 of 1: L-aspartate oxidase (EC 1.4.3.16). Genes: AUL39_08440 (A0A117J4M2)
  L-aspartate + O2 = iminosuccinate + H2O2 [RHEA:25876]

Sub-pathway: nicotinate D-ribonucleotide from nicotinate
Step 1 of 1: nicotinate phosphoribosyltransferase (EC 6.3.4.21). Genes: AUL39_09310 (A0A100YUE9)
  5-phospho-alpha-D-ribose 1-diphosphate + nicotinate + ATP + H2O = nicotinate beta-D-ribonucleotide + ADP + phosphate + diphosphate [RHEA:36163]

Sub-pathway: nicotinate D-ribonucleotide from quinolinate
Step 1 of 1: nicotinate-nucleotide diphosphorylase (carboxylating) (EC 2.4.2.19). Genes: AUL39_08445 (A0A117J444)
  nicotinate beta-D-ribonucleotide + CO2 + diphosphate = quinolinate + 5-phospho-alpha-D-ribose 1-diphosphate + 2 H(+) [RHEA:12733]

Sub-pathway: deamido-NAD(+) from nicotinate D-ribonucleotide
Step 1 of 1: nicotinate-nucleotide adenylyltransferase (EC 2.7.7.18). Genes: nadD (AUL39_05410, A0A124EGT0)
  nicotinate beta-D-ribonucleotide + ATP + H(+) = deamido-NAD(+) + diphosphate [RHEA:22860]

Sub-pathway: NAD(+) from deamido-NAD(+) (L-Gln route)
Step 1 of 1: NAD(+) synthase (glutamine-hydrolyzing) (EC 6.3.5.1). Genes: nadE (AUL39_10350, A0A117J3P8)
  deamido-NAD(+) + L-glutamine + ATP + H2O = L-glutamate + AMP + diphosphate + NAD(+) + H(+) [RHEA:24384]

Not placed at a step:
Other members. Genes: AUL39_08435 (A0A117J4P4)
